GMP biosynthesis in Abiotrophia defectiva ATCC 49176

Class: Purine metabolism. Proteins placed by automatic annotation (unreviewed entries).

Sub-pathway: GMP from XMP (L-Gln route)
Step 1 of 1: GMP synthase (glutamine-hydrolyzing) (EC 6.3.5.2). Genes: guaA (GCWU000182_001572, W1Q1W0)
  XMP + L-glutamine + ATP + H2O = GMP + L-glutamate + AMP + diphosphate + 2 H(+) [RHEA:11680]
